L-serine biosynthesis in Pseudomonas fulva 12-X

Class: Amino-acid biosynthesis. Proteins placed by automatic annotation (unreviewed entries).

Sub-pathway: L-serine from 3-phospho-D-glycerate
Step 1 of 3: phosphoglycerate dehydrogenase (EC 1.1.1.95); 2-oxoglutarate reductase (EC 1.1.1.399). Genes: Psefu_4293 (F6A9F5)
  (2R)-3-phosphoglycerate + NAD(+) = 3-phosphooxypyruvate + NADH + H(+) [RHEA:12641]
  (R)-2-hydroxyglutarate + NAD(+) = 2-oxoglutarate + NADH + H(+) [RHEA:49612]
Step 2 of 3: phosphoserine transaminase (EC 2.6.1.52). Genes: serC (Psefu_2017, F6A961)
  O-phospho-L-serine + 2-oxoglutarate = 3-phosphooxypyruvate + L-glutamate [RHEA:14329]
  4-(phosphooxy)-L-threonine + 2-oxoglutarate = (R)-3-hydroxy-2-oxo-4-phosphooxybutanoate + L-glutamate [RHEA:16573]
Step 3 of 3: phosphoserine phosphatase (EC 3.1.3.3). Genes: Psefu_4123 (F6AJY6)
  O-phospho-L-serine + H2O = L-serine + phosphate [RHEA:21208]
  O-phospho-D-serine + H2O = D-serine + phosphate [RHEA:24873]
